Clusters of the STRING functional association network
Organism: Microdochium bolleyi
Each line gives the genes, then the name.

A0A136IK70 (General substrate transporter); A0A136IQ15 (General substrate transporter); A0A136ITN4 (General substrate transporter); A0A136IW77 (General substrate transporter); A0A136IYU4 (General substrate transporter); A0A136J0N5 (And other transporter-domain-containing protein); A0A136J353 (Putative glucose transporter rco-3); A0A136J432 (Uncharacterized protein); A0A136J451 (General substrate transporter); A0A136J932 (Endoglucanase-4); A0A136J9D6 (Uncharacterized protein); A0A136JGS0 (General substrate transporter); A0A136JH04 (Uncharacterized protein) -> Mixed, incl. Carbohydrate:proton symporter activity, and Tag1
A0A136IK70 (General substrate transporter); A0A136IW77 (General substrate transporter); A0A136IYU4 (General substrate transporter); A0A136J432 (Uncharacterized protein); A0A136J451 (General substrate transporter); A0A136J932 (Endoglucanase-4); A0A136JGS0 (General substrate transporter) -> Mixed, incl. Carbohydrate:proton symporter activity, and Auxiliary Activity family 9
A0A136IQ15 (General substrate transporter); A0A136ITN4 (General substrate transporter); A0A136J0N5 (And other transporter-domain-containing protein); A0A136J9D6 (Uncharacterized protein); A0A136JH04 (Uncharacterized protein) -> Tag1, and Sugar/inositol transporter
A0A136IJK0 (General substrate transporter); A0A136IL81 (Amine oxidase); A0A136IN50 (General substrate transporter); A0A136IRM9 (General substrate transporter); A0A136IUQ8 (General substrate transporter); A0A136IUT0 (Uncharacterized protein); A0A136IUX8 (General substrate transporter); A0A136IXY6 (And other transporter-domain-containing protein); A0A136IZ00 (Glycoside hydrolase superfamily); A0A136IZY2 (Uncharacterized protein); A0A136J0X8 (High-affinity glucose transporter); A0A136J100 (General substrate transporter); A0A136J4A5 (General substrate transporter); A0A136J4K0 (Putative MFS sugar transporter); A0A136J5C7 (General substrate transporter); A0A136J922 (General substrate transporter); A0A136JCD9 (General substrate transporter); A0A136JF54 (General substrate transporter); A0A136JGF0 (MFS sugar transporter-like protein); A0A136JH72 (General substrate transporter); A0A136JIS7 (Uncharacterized protein) -> Sugar/inositol transporter, and Negative regulation of kinase activity
A0A136IJK0 (General substrate transporter); A0A136IL81 (Amine oxidase); A0A136IRM9 (General substrate transporter); A0A136IUQ8 (General substrate transporter); A0A136IUT0 (Uncharacterized protein); A0A136IUX8 (General substrate transporter); A0A136IZY2 (Uncharacterized protein); A0A136J0X8 (High-affinity glucose transporter); A0A136J100 (General substrate transporter); A0A136J4A5 (General substrate transporter); A0A136J922 (General substrate transporter); A0A136JF54 (General substrate transporter); A0A136JGF0 (MFS sugar transporter-like protein) -> Sugar/inositol transporter, and Negative regulation of kinase activity
A0A136IJK0 (General substrate transporter); A0A136IUQ8 (General substrate transporter); A0A136IUT0 (Uncharacterized protein); A0A136J4A5 (General substrate transporter); A0A136J922 (General substrate transporter) -> Protein of unknown function (DUF3632), and Sugar transporter, conserved site
A0A136IRM9 (General substrate transporter); A0A136IZY2 (Uncharacterized protein); A0A136J100 (General substrate transporter); A0A136JF54 (General substrate transporter); A0A136JGF0 (MFS sugar transporter-like protein) -> Mixed, incl. Negative regulation of kinase activity, and Sugar transport
A0A136IN50 (General substrate transporter); A0A136IXY6 (And other transporter-domain-containing protein); A0A136IZ00 (Glycoside hydrolase superfamily); A0A136J4K0 (Putative MFS sugar transporter); A0A136JCD9 (General substrate transporter); A0A136JH72 (General substrate transporter); A0A136JIS7 (Uncharacterized protein) -> Mixed, incl. Saponin metabolic process, and Protein of unknown function (DUF3632)
A0A136IK90 (General substrate transporter); A0A136ILU2 (Uncharacterized protein); A0A136IRA8 (General substrate transporter); A0A136IYB5 (Uncharacterized protein); A0A136IYJ7 (Oxidoreductase domain-containing protein); A0A136IZI4 (General substrate transporter); A0A136J2H6 (Guanine nucleotide exchange factor); A0A136J3F0 (GFO_IDH_MocA domain-containing protein); A0A136J5Q8 (Oxidoreductase domain-containing protein); A0A136J8V7 (Uncharacterized protein); A0A136JIN8 (Uncharacterized protein); A0A136JJR9 (Uncharacterized protein) -> Mixed, incl. Oxidoreductase family, C-terminal alpha/beta domain, and G-protein alpha-subunit binding
A0A136ILU2 (Uncharacterized protein); A0A136IRA8 (General substrate transporter); A0A136IYB5 (Uncharacterized protein); A0A136J2H6 (Guanine nucleotide exchange factor); A0A136J8V7 (Uncharacterized protein) -> Oxidoreductase family, C-terminal alpha/beta domain, and G-protein alpha-subunit binding
A0A136IKE3 (Amine oxidase); A0A136ILC5 (Amine oxidase); A0A136IPN3 (Uncharacterized protein); A0A136IQ00 (Uncharacterized protein); A0A136ISK9 (Sugar transporter STL1); A0A136ITE4 (Monooxygenase); A0A136ITY0 (General substrate transporter); A0A136IYX7 (Survival protein sure-likephosphatase/nucleotidase-like protein); A0A136J0Z6 (ThrE domain-containing protein); A0A136J2Z7 (General substrate transporter); A0A136J3N1 (Survival protein sure-like phosphatase/nucleotidase); A0A136J8N4 (60S ribosomal protein L1, mitochondrial); A0A136JIW7 (Uncharacterized protein) -> Mixed, incl. Survival protein SurE, and Putative threonine/serine exporter
A0A136IQ00 (Uncharacterized protein); A0A136IYX7 (Survival protein sure-likephosphatase/nucleotidase-like protein); A0A136J3N1 (Survival protein sure-like phosphatase/nucleotidase); A0A136J8N4 (60S ribosomal protein L1, mitochondrial); A0A136JIW7 (Uncharacterized protein) -> Survival protein SurE, and Ribosomal protein L1-like
A0A136IKE3 (Amine oxidase); A0A136ILC5 (Amine oxidase); A0A136IPN3 (Uncharacterized protein); A0A136ITE4 (Monooxygenase); A0A136J0Z6 (ThrE domain-containing protein) -> Putative threonine/serine exporter, and TPQ
A0A136ILZ9 (Uncharacterized protein); A0A136J5V4 (F-box domain-containing protein); A0A136J8T6 (Major facilitator superfamily domain-containing protein); A0A136JBK5 (Concanavalin A-like lectin/glucanase domain-containing protein); A0A136JDL1 (Uncharacterized protein); A0A136JDQ1 (Uncharacterized protein) -> Mixed, incl. 26S proteasome non-ATPase regulatory subunit 4, and Glycosyl hydrolases family 16
A0A136II31 (Major facilitator superfamily domain-containing protein); A0A136IIK9 (Major facilitator superfamily domain-containing protein); A0A136IJA7 (Major facilitator superfamily domain-containing protein); A0A136IJT0 (Major facilitator superfamily domain-containing protein); A0A136IK87 (Major facilitator superfamily domain-containing protein); A0A136IL74 (Putative MFS transporter); A0A136ILR5 (Major facilitator superfamily domain-containing protein); A0A136ILS3 (Major facilitator superfamily domain-containing protein); A0A136IMQ8 (Major facilitator superfamily transporter); A0A136IN14 (Oxidoreductase domain-containing protein); A0A136INT3 (Major facilitator superfamily transporter); A0A136IP48 (Major facilitator superfamily domain-containing protein); A0A136IPJ3 (Major facilitator superfamily transporter); A0A136IPY3 (Efflux pump antibiotic resistance protein); A0A136IQK4 (Major facilitator superfamily-domain-containing protein); A0A136IRF7 (Major facilitator superfamily domain-containing protein); A0A136IRJ0 (Putative MFS multidrug transporter); A0A136ISJ1 (Major facilitator superfamily domain-containing protein); A0A136ISN5 (Major facilitator superfamily domain-containing protein); A0A136ITG5 (Major facilitator superfamily domain-containing protein); A0A136IV27 (Major facilitator superfamily domain-containing protein); A0A136IZF8 (Major facilitator superfamily domain-containing protein); A0A136J1P2 (Major facilitator superfamily domain-containing protein); A0A136J1U3 (Major facilitator superfamily-domain-containing protein); A0A136J3E1 (Drug resistance protein); A0A136J5Y6 (Major facilitator superfamily domain-containing protein); A0A136J664 (Efflux pump protein); A0A136J764 (Major facilitator superfamily domain-containing protein); A0A136J795 (Major facilitator superfamily domain-containing protein); A0A136J8N9 (Fungal trichothecene efflux pump); A0A136J8Y1 (Major facilitator superfamily domain-containing protein); A0A136J8Z5 (Major facilitator superfamily domain-containing protein); A0A136J910 (Major facilitator superfamily domain-containing protein); A0A136JA36 (Major facilitator superfamily domain-containing protein); A0A136JCH6 (Major facilitator superfamily domain-containing protein); A0A136JCX3 (Major facilitator superfamily domain-containing protein); A0A136JD91 (Major facilitator superfamily domain-containing protein); A0A136JDG7 (Major facilitator superfamily domain-containing protein); A0A136JDH0 (Major facilitator superfamily domain-containing protein); A0A136JG88 (Major facilitator superfamily-domain-containing protein); A0A136JGT6 (Major facilitator superfamily domain-containing protein); A0A136JGW9 (Uncharacterized protein); A0A136JIA5 (Major facilitator superfamily domain-containing protein); A0A136JIB2 (Major facilitator superfamily); A0A136JIF4 (NADP:D-xylose dehydrogenase) -> Sphingolipid de novo biosynthesis, and Gfo/Idh/MocA-like oxidoreductase, N-terminal
A0A136IJA7 (Major facilitator superfamily domain-containing protein); A0A136IJT0 (Major facilitator superfamily domain-containing protein); A0A136IK87 (Major facilitator superfamily domain-containing protein); A0A136IL74 (Putative MFS transporter); A0A136ILR5 (Major facilitator superfamily domain-containing protein); A0A136ILS3 (Major facilitator superfamily domain-containing protein); A0A136IN14 (Oxidoreductase domain-containing protein); A0A136INT3 (Major facilitator superfamily transporter); A0A136IP48 (Major facilitator superfamily domain-containing protein); A0A136IPJ3 (Major facilitator superfamily transporter); A0A136IPY3 (Efflux pump antibiotic resistance protein); A0A136IQK4 (Major facilitator superfamily-domain-containing protein); A0A136IRF7 (Major facilitator superfamily domain-containing protein); A0A136IRJ0 (Putative MFS multidrug transporter); A0A136ISJ1 (Major facilitator superfamily domain-containing protein); A0A136ITG5 (Major facilitator superfamily domain-containing protein); A0A136IV27 (Major facilitator superfamily domain-containing protein); A0A136IZF8 (Major facilitator superfamily domain-containing protein); A0A136J1P2 (Major facilitator superfamily domain-containing protein); A0A136J1U3 (Major facilitator superfamily-domain-containing protein); A0A136J3E1 (Drug resistance protein); A0A136J5Y6 (Major facilitator superfamily domain-containing protein); A0A136J664 (Efflux pump protein); A0A136J764 (Major facilitator superfamily domain-containing protein); A0A136J795 (Major facilitator superfamily domain-containing protein); A0A136J8N9 (Fungal trichothecene efflux pump); A0A136J8Y1 (Major facilitator superfamily domain-containing protein); A0A136J910 (Major facilitator superfamily domain-containing protein); A0A136JA36 (Major facilitator superfamily domain-containing protein); A0A136JCH6 (Major facilitator superfamily domain-containing protein); A0A136JCX3 (Major facilitator superfamily domain-containing protein); A0A136JD91 (Major facilitator superfamily domain-containing protein); A0A136JDG7 (Major facilitator superfamily domain-containing protein); A0A136JDH0 (Major facilitator superfamily domain-containing protein); A0A136JG88 (Major facilitator superfamily-domain-containing protein); A0A136JGW9 (Uncharacterized protein); A0A136JIA5 (Major facilitator superfamily domain-containing protein); A0A136JIB2 (Major facilitator superfamily); A0A136JIF4 (NADP:D-xylose dehydrogenase) -> Sphingolipid de novo biosynthesis
A0A136IK87 (Major facilitator superfamily domain-containing protein); A0A136IL74 (Putative MFS transporter); A0A136ILR5 (Major facilitator superfamily domain-containing protein); A0A136ILS3 (Major facilitator superfamily domain-containing protein); A0A136IN14 (Oxidoreductase domain-containing protein); A0A136INT3 (Major facilitator superfamily transporter); A0A136IP48 (Major facilitator superfamily domain-containing protein); A0A136IPJ3 (Major facilitator superfamily transporter); A0A136IQK4 (Major facilitator superfamily-domain-containing protein); A0A136IRF7 (Major facilitator superfamily domain-containing protein); A0A136IRJ0 (Putative MFS multidrug transporter); A0A136ISJ1 (Major facilitator superfamily domain-containing protein); A0A136ITG5 (Major facilitator superfamily domain-containing protein); A0A136IV27 (Major facilitator superfamily domain-containing protein); A0A136IZF8 (Major facilitator superfamily domain-containing protein); A0A136J1P2 (Major facilitator superfamily domain-containing protein); A0A136J3E1 (Drug resistance protein); A0A136J5Y6 (Major facilitator superfamily domain-containing protein); A0A136J664 (Efflux pump protein); A0A136J764 (Major facilitator superfamily domain-containing protein); A0A136J795 (Major facilitator superfamily domain-containing protein); A0A136J8N9 (Fungal trichothecene efflux pump); A0A136J8Y1 (Major facilitator superfamily domain-containing protein); A0A136J910 (Major facilitator superfamily domain-containing protein); A0A136JA36 (Major facilitator superfamily domain-containing protein); A0A136JCH6 (Major facilitator superfamily domain-containing protein); A0A136JCX3 (Major facilitator superfamily domain-containing protein); A0A136JD91 (Major facilitator superfamily domain-containing protein); A0A136JDG7 (Major facilitator superfamily domain-containing protein); A0A136JDH0 (Major facilitator superfamily domain-containing protein); A0A136JG88 (Major facilitator superfamily-domain-containing protein); A0A136JGW9 (Uncharacterized protein); A0A136JIA5 (Major facilitator superfamily domain-containing protein); A0A136JIF4 (NADP:D-xylose dehydrogenase) -> Sphingolipid de novo biosynthesis
A0A136IK87 (Major facilitator superfamily domain-containing protein); A0A136IL74 (Putative MFS transporter); A0A136ILR5 (Major facilitator superfamily domain-containing protein); A0A136ILS3 (Major facilitator superfamily domain-containing protein); A0A136IN14 (Oxidoreductase domain-containing protein); A0A136INT3 (Major facilitator superfamily transporter); A0A136IP48 (Major facilitator superfamily domain-containing protein); A0A136IPJ3 (Major facilitator superfamily transporter); A0A136IQK4 (Major facilitator superfamily-domain-containing protein); A0A136IRF7 (Major facilitator superfamily domain-containing protein); A0A136IRJ0 (Putative MFS multidrug transporter); A0A136ISJ1 (Major facilitator superfamily domain-containing protein); A0A136ITG5 (Major facilitator superfamily domain-containing protein); A0A136IV27 (Major facilitator superfamily domain-containing protein); A0A136IZF8 (Major facilitator superfamily domain-containing protein); A0A136J1P2 (Major facilitator superfamily domain-containing protein); A0A136J3E1 (Drug resistance protein); A0A136J5Y6 (Major facilitator superfamily domain-containing protein); A0A136J664 (Efflux pump protein); A0A136J764 (Major facilitator superfamily domain-containing protein); A0A136J795 (Major facilitator superfamily domain-containing protein); A0A136J8N9 (Fungal trichothecene efflux pump); A0A136JA36 (Major facilitator superfamily domain-containing protein); A0A136JCH6 (Major facilitator superfamily domain-containing protein); A0A136JD91 (Major facilitator superfamily domain-containing protein); A0A136JDG7 (Major facilitator superfamily domain-containing protein); A0A136JDH0 (Major facilitator superfamily domain-containing protein); A0A136JGW9 (Uncharacterized protein); A0A136JIF4 (NADP:D-xylose dehydrogenase) -> Sphingolipid de novo biosynthesis, and D-xylose 1-dehydrogenase (NADP+) activity
A0A136IK87 (Major facilitator superfamily domain-containing protein); A0A136ILR5 (Major facilitator superfamily domain-containing protein); A0A136ILS3 (Major facilitator superfamily domain-containing protein); A0A136INT3 (Major facilitator superfamily transporter); A0A136IPJ3 (Major facilitator superfamily transporter); A0A136IQK4 (Major facilitator superfamily-domain-containing protein); A0A136IRF7 (Major facilitator superfamily domain-containing protein); A0A136IRJ0 (Putative MFS multidrug transporter); A0A136ISJ1 (Major facilitator superfamily domain-containing protein); A0A136ITG5 (Major facilitator superfamily domain-containing protein); A0A136IV27 (Major facilitator superfamily domain-containing protein); A0A136IZF8 (Major facilitator superfamily domain-containing protein); A0A136J1P2 (Major facilitator superfamily domain-containing protein); A0A136J3E1 (Drug resistance protein); A0A136J664 (Efflux pump protein); A0A136J764 (Major facilitator superfamily domain-containing protein); A0A136J795 (Major facilitator superfamily domain-containing protein); A0A136JA36 (Major facilitator superfamily domain-containing protein); A0A136JCH6 (Major facilitator superfamily domain-containing protein); A0A136JDG7 (Major facilitator superfamily domain-containing protein); A0A136JGW9 (Uncharacterized protein) -> Sphingolipid de novo biosynthesis
A0A136IK87 (Major facilitator superfamily domain-containing protein); A0A136ILR5 (Major facilitator superfamily domain-containing protein); A0A136ILS3 (Major facilitator superfamily domain-containing protein); A0A136INT3 (Major facilitator superfamily transporter); A0A136IPJ3 (Major facilitator superfamily transporter); A0A136IQK4 (Major facilitator superfamily-domain-containing protein); A0A136IRJ0 (Putative MFS multidrug transporter); A0A136IV27 (Major facilitator superfamily domain-containing protein); A0A136IZF8 (Major facilitator superfamily domain-containing protein); A0A136J1P2 (Major facilitator superfamily domain-containing protein); A0A136J3E1 (Drug resistance protein); A0A136JA36 (Major facilitator superfamily domain-containing protein); A0A136JCH6 (Major facilitator superfamily domain-containing protein); A0A136JDG7 (Major facilitator superfamily domain-containing protein); A0A136JGW9 (Uncharacterized protein) -> Sphingolipid de novo biosynthesis
A0A136IK87 (Major facilitator superfamily domain-containing protein); A0A136ILR5 (Major facilitator superfamily domain-containing protein); A0A136ILS3 (Major facilitator superfamily domain-containing protein); A0A136IQK4 (Major facilitator superfamily-domain-containing protein); A0A136IRJ0 (Putative MFS multidrug transporter); A0A136IV27 (Major facilitator superfamily domain-containing protein); A0A136IZF8 (Major facilitator superfamily domain-containing protein); A0A136J3E1 (Drug resistance protein); A0A136JA36 (Major facilitator superfamily domain-containing protein); A0A136JCH6 (Major facilitator superfamily domain-containing protein) -> Sphingolipid de novo biosynthesis
A0A136IK87 (Major facilitator superfamily domain-containing protein); A0A136ILS3 (Major facilitator superfamily domain-containing protein); A0A136IRJ0 (Putative MFS multidrug transporter); A0A136J3E1 (Drug resistance protein); A0A136JA36 (Major facilitator superfamily domain-containing protein) -> Sphingolipid de novo biosynthesis
A0A136IIE9 (Heterokaryon incompatibility protein-domain-containing protein); A0A136IKS0 (Uncharacterized protein); A0A136ISW2 (DUF2235 domain-containing protein); A0A136J2H7 (Uncharacterized protein); A0A136J9K8 (S-adenosyl-L-methionine-dependent methyltransferase); A0A136JIE2 (Uncharacterized protein) -> Mixed, incl. Domain of unknown function DUF2235, and Methyltransferase domain
A0A136ILR5 (Major facilitator superfamily domain-containing protein); A0A136IQK4 (Major facilitator superfamily-domain-containing protein); A0A136IV27 (Major facilitator superfamily domain-containing protein); A0A136IZF8 (Major facilitator superfamily domain-containing protein); A0A136JCH6 (Major facilitator superfamily domain-containing protein) -> Mixed, incl. Tetracycline resistance protein TetA/multidrug resistance protein MdtG, and Intramolecular oxidoreductase activity, transposing C=C bonds
A0A136ILT6 (Fungal-specific transcription factor domain-domain-containing protein); A0A136INU6 (Fungal-specific transcription factor domain-domain-containing protein); A0A136IRJ3 (Zn(2)-C6 fungal-type domain-containing protein); A0A136JBU4 (Major facilitator superfamily domain-containing protein); A0A136JG26 (Fungal-specific transcription factor domain-domain-containing protein) -> Sphingolipid de novo biosynthesis, and Fungal transcription factor
A0A136IHZ3 (Heterokaryon incompatibility protein-domain-containing protein); A0A136IIF0 (HET domain-containing protein); A0A136IIF2 (Uncharacterized protein); A0A136IJB7 (Heterokaryon incompatibility protein-domain-containing protein); A0A136IK59 (Heterokaryon incompatibility protein-domain-containing protein); A0A136IKC8 (Heterokaryon incompatibility protein-domain-containing protein); A0A136IKI8 (Heterokaryon incompatibility protein-domain-containing protein); A0A136IL38 (Heterokaryon incompatibility protein-domain-containing protein); A0A136IL43 (Heterokaryon incompatibility protein-domain-containing protein); A0A136INI0 (Heterokaryon incompatibility protein-domain-containing protein); A0A136INK2 (Heterokaryon incompatibility protein-domain-containing protein); A0A136INR5 (Heterokaryon incompatibility protein-domain-containing protein); A0A136IPF7 (Heterokaryon incompatibility protein-domain-containing protein); A0A136IPG7 (Heterokaryon incompatibility protein-domain-containing protein); A0A136IPV0 (Heterokaryon incompatibility protein-domain-containing protein); A0A136IQ32 (HET domain-containing protein); A0A136IQ77 (Heterokaryon incompatibility protein-domain-containing protein); A0A136IQB2 (HET domain-containing protein); A0A136IR58 (Heterokaryon incompatibility protein-domain-containing protein); A0A136IRW7 (Heterokaryon incompatibility protein-domain-containing protein); A0A136IS29 (Heterokaryon incompatibility protein-domain-containing protein); A0A136ISQ3 (Heterokaryon incompatibility protein-domain-containing protein); A0A136ISZ0 (Heterokaryon incompatibility protein-domain-containing protein); A0A136IT99 (Heterokaryon incompatibility protein-domain-containing protein); A0A136IVL8 (HET domain-containing protein); A0A136IVP2 (Heterokaryon incompatibility protein-domain-containing protein); A0A136IWR2 (Heterokaryon incompatibility protein-domain-containing protein); A0A136IX74 (Heterokaryon incompatibility protein-domain-containing protein); A0A136IY68 (Heterokaryon incompatibility protein-domain-containing protein); A0A136IYR8 (Heterokaryon incompatibility protein-domain-containing protein); A0A136J417 (Heterokaryon incompatibility protein-domain-containing protein); A0A136J437 (Heterokaryon incompatibility protein-domain-containing protein); A0A136J637 (Heterokaryon incompatibility protein-domain-containing protein); A0A136J8N2 (Heterokaryon incompatibility protein-domain-containing protein); A0A136J8Q0 (Heterokaryon incompatibility protein-domain-containing protein); A0A136J8R0 (Heterokaryon incompatibility); A0A136J8U5 (Heterokaryon incompatibility protein); A0A136JBJ9 (Heterokaryon incompatibility protein-domain-containing protein); A0A136JCG1 (Heterokaryon incompatibility protein-domain-containing protein); A0A136JCG8 (Heterokaryon incompatibility protein-domain-containing protein); A0A136JCP0 (Heterokaryon incompatibility protein-domain-containing protein); A0A136JCQ2 (Heterokaryon incompatibility protein-domain-containing protein); A0A136JDE3 (Heterokaryon incompatibility protein-domain-containing protein); A0A136JDE4 (Heterokaryon incompatibility protein-domain-containing protein); A0A136JEU1 (Heterokaryon incompatibility protein-domain-containing protein); A0A136JFB2 (Heterokaryon incompatibility protein-domain-containing protein); A0A136JFY5 (Heterokaryon incompatibility protein-domain-containing protein); A0A136JGJ7 (Heterokaryon incompatibility protein-domain-containing protein); A0A136JGW5 (Heterokaryon incompatibility protein-domain-containing protein); A0A136JH97 (Heterokaryon incompatibility protein-domain-containing protein); A0A136JHE8 (Uncharacterized protein) -> Heterokaryon incompatibility
